Organism: Dyadobacter fermentans DSM 18053, genome GCF_000023125.1 (Bacteroidota); 2 of 2 orthologous groups of one pathway present.

- AdhE, Succinate-semialdehyde dehydrogenase (COG1012; EC 1.2.1.16): DFER_RS00355 (WP_012779691.1, 517 aa), DFER_RS12345 (WP_015811969.1, 537 aa), DFER_RS12420 (WP_015811984.1, 541 aa), DFER_RS18920 (WP_015813255.1, 543 aa), DFER_RS21290 (WP_262485286.1, 495 aa), DFER_RS23265 (WP_041735463.1, 461 aa), DFER_RS25075 (WP_015814475.1, 512 aa), DFER_RS28445 (WP_015815128.1, 488 aa)
- PutA, Proline dehydrogenase (COG0506; EC 1.5.5.2): DFER_RS21885 (WP_015813838.1, 400 aa)

Pathway or system: Proline degradation.
